Base excision repair - Klebsiella africana
KEGG pathway kar03410
Organism: Klebsiella africana (Prokaryotes > Bacteria > Enterobacteria > Klebsiella)
The steps and any description are KEGG's general ones. This genome's genes are matched to them by orthology.
Class: Genetic Information Processing > Replication and repair

Base excision repair (BER) is the predominant DNA damage repair pathway for the processing of small base lesions, derived from oxidation and alkylation damages. BER is normally defined as DNA repair initiated by lesion-specific DNA glycosylases and completed by either of the two sub-pathways: short-patch BER where only one nucleotide is replaced and long-patch BER where 2-13 nucleotides are replaced. Each sub-pathway of BER relies on the formation of protein complexes that assemble at the site of the DNA lesion and facilitate repair in a coordinated fashion. This process of complex formation appears to provide an increase in specificity and efficiency to the BER pathway, thereby facilitating the maintenance of genome integrity by preventing the accumulation of highly toxic repair intermediates.

## Genes
xthA (LGL98_14895): exodeoxyribonuclease III [K01142; EC 3.1.11.2]
nfo (LGL98_07795): deoxyribonuclease IV [K01151; EC 3.1.21.2]
tag (LGL98_01055): DNA-3-methyladenine glycosylase I [K01246; EC 3.2.2.20]
alkA (LGL98_08170): DNA-3-methyladenine glycosylase 2 [K01247; EC 3.2.2.21]
ligB (LGL98_00560): NAD-dependent DNA ligase LigB [K01972; EC 6.5.1.2]
ligA (LGL98_06890): NAD-dependent DNA ligase LigA [K01972; EC 6.5.1.2]
polA (LGL98_24865): DNA polymerase I [K02335; EC 2.7.7.7]
mutY (LGL98_03705): A/G-specific adenine glycosylase [K03575; EC 3.2.2.31]
ung (LGL98_06135): uracil-DNA glycosylase [K03648; EC 3.2.2.27]
mug (LGL98_03315): G/U mismatch-specific DNA glycosylase [K03649; EC 3.2.2.28]
nei (LGL98_17645): endonuclease VIII [K05522; EC 3.2.2.-, 4.2.99.18]
recJ (LGL98_04005): single-stranded-DNA-specific exonuclease [K07462; EC 3.1.-.-]
mutM (LGL98_00665): bifunctional DNA-formamidopyrimidine glycosylase/DNA-(apurinic or apyrimidinic site) lyase [K10563; EC 3.2.2.23, 4.2.99.18]
nth (LGL98_11125): endonuclease III [K10773; EC 3.2.2.-, 4.2.99.18]
